# Protein translocation > endoplasmic reticulum > co-translational insertion system > Sec61 subcomplex > subunit alpha

Organism: Sorghum bicolor
Source: MapMan bin assignment (PLAZA 5.0)

Genes assigned to this bin (2):
- LOC110430079 (protein transport protein Sec61 subunit alpha-like)
- LOC8068874 (protein transport protein Sec61 subunit alpha)

Identifier: 23.3.1.3.1
Parent bin: Protein translocation > endoplasmic reticulum > co-translational insertion system > Sec61 subcomplex
